EMBL GEMs Chloroherpeton thalassium ATCC 35110: Nucleotide Metabolism
Organism: Chloroherpeton thalassium ATCC 35110
4 reactions and 4 genes.
The model file names no subsystems; reactions are grouped by the subsystem or pathway that their identifiers have in BiGG, VMH, KEGG or MetaCyc, so a group may be only a fragment of its pathway.

- AMP + Inorganic triphosphate ⇌ ADP + Diphosphate in the cytosol. Adenylate kinase (Inorganic triphosphate) (EC 2.7.4.3), encoded by WP_012500070.1.
- CMP + H+ + H2O → Ammonium + UMP in the cytosol. CMP deaminase (EC 3.5.4.12), encoded by WP_012500615.1.
- ATP + Ammonium + UTP → ADP + CTP + 2 H+ + Phosphate in the cytosol. CTP synthase  NH3 (EC 6.3.4.2), encoded by WP_012499317.1.
- H+ + H2O + 5-Methylcytosine ⇌ Ammonium + Thymine in the cytosol. 5-Methylcytosine aminohydrolase (EC 3.5.4.1), encoded by WP_012500656.1.